A KEGG organism pathway
Organism: Pullulanibacillus sp. KACC 23026 (Prokaryotes > Bacteria > Bacilli > Pullulanibacillus)
Genes are placed on KEGG's reference pathway by orthology. The organism may not use every step.

[Reaction sequence 1]
1. L-Valine <=> 3-Methyl-2-oxobutanoic acid. L-Valine + 2-Oxoglutarate <=> 3-Methyl-2-oxobutanoic acid + L-Glutamate (R01214, EC 2.6.1.42). Catalysed by branched-chain amino acid aminotransferase: PU629_16920.
2. 3-Methyl-2-oxobutanoic acid => 2-Dehydropantoate. 5,10-Methylenetetrahydrofolate + 3-Methyl-2-oxobutanoic acid + H2O <=> Tetrahydrofolate + 2-Dehydropantoate (R01226, EC 2.1.2.11). Catalysed by 3-methyl-2-oxobutanoate hydroxymethyltransferase: panB (PU629_14330).
3. 2-Dehydropantoate <=> (R)-Pantoate. (R)-Pantoate + NADP+ <=> 2-Dehydropantoate + NADPH + H+ (R02472, EC 1.1.1.169). Catalysed by 2-dehydropantoate 2-reductase: PU629_16185.
4. New starting compound: L-Aspartate => beta-Alanine. L-Aspartate <=> beta-Alanine + CO2 (R00489, EC 4.1.1.11). Catalysed by aspartate 1-decarboxylase: PU629_14320.
5. (R)-Pantoate + beta-Alanine => Pantothenate. ATP + (R)-Pantoate + beta-Alanine <=> AMP + Diphosphate + Pantothenate (R02473, EC 6.3.2.1). Catalysed by pantoate--beta-alanine ligase: panC (PU629_14325).

[Reaction sequence 2]
1. Pantothenate => D-4'-Phosphopantothenate. ATP + Pantothenate <=> ADP + D-4'-Phosphopantothenate (R03018, EC 2.7.1.33). Catalysed by type I pantothenate kinase: coaA (PU629_18110); type III pantothenate kinase: PU629_22045.
2. D-4'-Phosphopantothenate => (R)-4'-Phosphopantothenoyl-L-cysteine. CTP + D-4'-Phosphopantothenate + L-Cysteine <=> CMP + Diphosphate + (R)-4'-Phosphopantothenoyl-L-cysteine (R04231, EC 6.3.2.5). Catalysed by phosphopantothenoylcysteine decarboxylase / phosphopantothenate---cysteine ligase: coaBC (PU629_15950).
3. (R)-4'-Phosphopantothenoyl-L-cysteine => Pantetheine 4'-phosphate. (R)-4'-Phosphopantothenoyl-L-cysteine <=> Pantetheine 4'-phosphate + CO2 (R03269, EC 4.1.1.36). Catalysed by phosphopantothenoylcysteine decarboxylase / phosphopantothenate---cysteine ligase: coaBC.
4. Pantetheine 4'-phosphate <=> Dephospho-CoA. ATP + Pantetheine 4'-phosphate <=> Diphosphate + Dephospho-CoA (R03035, EC 2.7.7.3). Catalysed by pantetheine-phosphate adenylyltransferase: coaD (PU629_16245).
5. Dephospho-CoA => CoA. ATP + Dephospho-CoA <=> ADP + CoA (R00130, EC 2.7.1.24). Catalysed by dephospho-CoA kinase: coaE (PU629_05970).

[Further reactions]
  3-Aminopropanal => beta-Alanine. 3-Aminopropanal + NAD+ + H2O <=> beta-Alanine + NADH + H+ (R00904, EC 1.2.1.3). Catalysed by aldehyde dehydrogenase (NAD+): PU629_00945, PU629_01960.
  CoA + Apo-[acyl-carrier protein] => Acyl-carrier protein + Adenosine 3',5'-bisphosphate. CoA + Apo-[acyl-carrier protein] <=> Adenosine 3',5'-bisphosphate + Acyl-carrier protein (R01625, EC 2.7.8.7). Catalysed by holo-[acyl-carrier protein] synthase: acpS (PU629_20985).
  Pyruvate => (S)-2-Acetolactate. (S)-2-Acetolactate + CO2 <=> 2 Pyruvate (R00226, EC 2.2.1.6). Catalysed by acetolactate synthase I/II/III large subunit: PU629_10250, ilvB (PU629_14835); acetolactate synthase I/III small subunit: ilvN (PU629_14830).
  (S)-2-Acetolactate => (R)-2,3-Dihydroxy-3-methylbutanoate. (R)-2,3-Dihydroxy-3-methylbutanoate + NADP+ <=> (S)-2-Acetolactate + NADPH + H+ (R04439, EC 1.1.1.86). Catalysed by ketol-acid reductoisomerase: ilvC (PU629_14825).
  (R)-2,3-Dihydroxy-3-methylbutanoate => 3-Methyl-2-oxobutanoic acid. (R)-2,3-Dihydroxy-3-methylbutanoate <=> 3-Methyl-2-oxobutanoic acid + H2O (R04441, EC 4.2.1.9). Catalysed by dihydroxy-acid dehydratase: ilvD (PU629_14840).
  3-Ureidopropionate => beta-Alanine. 3-Ureidopropionate + H2O <=> beta-Alanine + CO2 + Ammonia (R00905, EC 3.5.1.6). Catalysed by beta-ureidopropionase / N-carbamoyl-L-amino-acid hydrolase: PU629_16965.
  Pantetheine => Pantetheine 4'-phosphate. ATP + Pantetheine <=> ADP + Pantetheine 4'-phosphate (R02971, EC 2.7.1.33). Catalysed by type I pantothenate kinase: coaA; type III pantothenate kinase: PU629_22045.
  N-((R)-Pantothenoyl)-L-cysteine => (R)-4'-Phosphopantothenoyl-L-cysteine. ATP + N-((R)-Pantothenoyl)-L-cysteine <=> ADP + (R)-4'-Phosphopantothenoyl-L-cysteine (R04391, EC 2.7.1.33). Catalysed by type I pantothenate kinase: coaA; type III pantothenate kinase: PU629_22045.

[Compounds on the reference map, across all species]
CoA; Pyruvate; L-Aspartate; Adenosine 3',5'-bisphosphate; L-Cysteine; beta-Alanine; Uracil; 3-Methyl-2-oxobutanoic acid; L-Valine; Acyl-carrier protein; 5,6-Dihydrouracil; (R)-Pantoate; Spermine; Pantetheine; Pantothenate; Dephospho-CoA; 2-Dehydropantoate; (R)-4-Dehydropantoate; (R)-3,3-Dimethylmalate; Pantetheine 4'-phosphate; 3-Ureidopropionate; D-4'-Phosphopantothenate; Apo-[acyl-carrier protein]; N-((R)-Pantothenoyl)-L-cysteine; (R)-2,3-Dihydroxy-3-methylbutanoate; (R)-4'-Phosphopantothenoyl-L-cysteine; 3-Aminopropanal; Pantothenol; (S)-2-Acetolactate; (R)-4-Phosphopantoate

Name of this pathway: Pantothenate and CoA biosynthesis - Pullulanibacillus sp. KACC 23026
KEGG pathway puk00770
Class: Metabolism > Metabolism of cofactors and vitamins

[Modules complete in this genome]
  Valine/isoleucine biosynthesis, pyruvate => valine / 2-oxobutanoate => isoleucine (M00019)
  Pantothenate biosynthesis, valine/L-aspartate => pantothenate (M00119)
  Coenzyme A biosynthesis, pantothenate => CoA (M00120)

[Related pathways]
  Glycolysis / Gluconeogenesis; Pyrimidine metabolism; Alanine, aspartate and glutamate metabolism; Cysteine and methionine metabolism; Arginine and proline metabolism; beta-Alanine metabolism; Propanoate metabolism
